CTP biosynthesis via de novo pathway in Pollutimonas bauzanensis

Class: Pyrimidine metabolism. Proteins placed by automatic annotation (unreviewed entries).

Sub-pathway: UDP from UMP (UMPK route)
Step 1 of 1: UMP kinase (EC 2.7.4.22). Genes: pyrH (SAMN04488135_105282, A0A1M5WJF4)
  UMP + ATP = UDP + ADP [RHEA:24400]

Sub-pathway: CTP from UDP
Step 2 of 2: CTP synthase (glutamine hydrolyzing) (EC 6.3.4.2). Genes: pyrG (SAMN04488135_11920, A0A1M5ZUY3)
  UTP + L-glutamine + ATP + H2O = CTP + L-glutamate + ADP + phosphate + 2 H(+) [RHEA:26426]
  UTP + NH4(+) + ATP = CTP + ADP + phosphate + 2 H(+) [RHEA:16597]
  L-glutamine + H2O = L-glutamate + NH4(+) [RHEA:15889]
